# RNA processing > pre-mRNA splicing > U2-type-intron-specific major spliceosome > U1 small nuclear ribonucleoprotein particle (snRNP) > accessory protein activities > pre-mRNA-processing protein (LUC7)

Organism: Beta vulgaris
Source: MapMan bin assignment (PLAZA 5.0)

Genes assigned to this bin (2):
- EL10Ac3g05845
- EL10Ac4g10002

Identifier: 16.2.1.1.5.2
Parent bin: RNA processing > pre-mRNA splicing > U2-type-intron-specific major spliceosome > U1 small nuclear ribonucleoprotein particle (snRNP) > accessory protein activities
